Methylglyoxal degradation in Camelus dromedarius

Class: Secondary metabolite metabolism. Proteins placed by automatic annotation (unreviewed entries).

Sub-pathway: (R)-lactate from methylglyoxal
Step 1 of 2: lactoylglutathione lyase (EC 4.4.1.5). Genes: Cadr_000021911 (A0A5N4CS73)
  (R)-S-lactoylglutathione = methylglyoxal + glutathione [RHEA:19069]
